A KEGG organism pathway
Organism: Rippkaea orientalis PCC 8801 (Prokaryotes > Bacteria > Cyanobacteriota > Rippkaea)
Projected from a reference pathway through KEGG orthologs, so not all of it need apply to this organism.

Reactions:
trans,trans-Farnesyl diphosphate => Presqualene diphosphate. 2 trans,trans-Farnesyl diphosphate <=> Diphosphate + Presqualene diphosphate (R00702, EC 2.5.1.21). Catalysed by farnesyl-diphosphate farnesyltransferase: PCC8801_0502.
Presqualene diphosphate => Squalene. Presqualene diphosphate + NADPH + H+ <=> Diphosphate + Squalene + NADP+ (R02872, EC 2.5.1.21). Catalysed by farnesyl-diphosphate farnesyltransferase: PCC8801_0502.

This pathway is Steroid biosynthesis - Rippkaea orientalis PCC 8801.
KEGG pathway cyp00100
Class: Metabolism > Lipid metabolism
